GMP biosynthesis via salvage pathway in Devosia limi DSM 17137

Class: Purine metabolism. Proteins placed by automatic annotation (unreviewed entries).

Sub-pathway: GMP from guanine
Step 1 of 1: hypoxanthine phosphoribosyltransferase (EC 2.4.2.8); xanthine phosphoribosyltransferase (EC 2.4.2.22). Genes: gpt (VW29_12230, A0A0F5LNX0)
  IMP + diphosphate = hypoxanthine + 5-phospho-alpha-D-ribose 1-diphosphate [RHEA:17973]
  GMP + diphosphate = guanine + 5-phospho-alpha-D-ribose 1-diphosphate [RHEA:25424]
  XMP + diphosphate = xanthine + 5-phospho-alpha-D-ribose 1-diphosphate [RHEA:10800]
